DNA replication - Prunus dulcis (almond)
KEGG pathway pdul03030
Organism: Prunus dulcis (almond) (Eukaryotes > Plants > Eudicots > Rose family)
Derived from the reference map by orthology, which does not show that the pathway is active here.
Only part of this genome's gene assignments is listed here.
Class: Genetic Information Processing > Replication and repair

A complex network of interacting proteins and enzymes is required for DNA replication. Generally, DNA replication follows a multistep enzymatic pathway. At the DNA replication fork, a DNA helicase (DnaB or MCM complex) precedes the DNA synthetic machinery and unwinds the duplex parental DNA in cooperation with the SSB or RPA. On the leading strand, replication occurs continuously in a 5 to 3 direction, whereas on the lagging strand, DNA replication occurs discontinuously by synthesis and joining of short Okazaki fragments. In prokaryotes, the leading strand replication apparatus consists of a DNA polymerase (pol III core), a sliding clamp (beta), and a clamp loader (gamma delta complex). The DNA primase (DnaG) is needed to form RNA primers. Normally, during replication of the lagging-strand DNA template, an RNA primer is removed either by an RNase H or by the 5 to 3 exonuclease activity of DNA pol I, and the DNA ligase joins the Okazaki fragments. In eukaryotes, three DNA polymerases (alpha, delta, and epsilon) have been identified. DNA primase forms a permanent complex with DNA polymerase alpha. PCNA and RFC function as a clamp and a clamp loader. FEN 1 and RNase H1 remove the RNA from the Okazaki fragments and DNA ligase I joins the DNA.

Genes:
117636023: DNA replication licensing factor MCM5 [K02209; EC 5.6.2.3]
117637226: DNA replication licensing factor MCM4 [K02212; EC 5.6.2.3]
117633489: DNA polymerase alpha catalytic subunit [K02320; EC 2.7.7.7]
117615667: DNA polymerase alpha subunit B [K02321]
117631188: DNA polymerase epsilon catalytic subunit A-like isoform X1 [K02324; EC 2.7.7.7]
117636765: DNA polymerase epsilon subunit B-like isoform X1 [K02325; EC 2.7.7.7]
117632287: DNA polymerase epsilon subunit 3 [K02326; EC 2.7.7.7]
117625967: DNA polymerase delta catalytic subunit isoform X1 [K02327; EC 2.7.7.7]
117634534: DNA polymerase delta subunit 2 [K02328]
117624846: DNA polymerase I B, chloroplastic/mitochondrial-like [K02335; EC 2.7.7.7]
117624869: DNA polymerase I B, chloroplastic/mitochondrial-like [K02335; EC 2.7.7.7]
117638777: LOW QUALITY PROTEIN: DNA replication licensing factor MCM2 [K02540; EC 5.6.2.3]
117624806: DNA replication licensing factor MCM3 [K02541; EC 5.6.2.3]
117624735: DNA replication licensing factor MCM6 [K02542; EC 5.6.2.3]
117628071: DNA primase small subunit isoform X1 [K02684; EC 2.7.7.102]
117613863: DNA primase large subunit [K02685]
117627975: single-stranded DNA-binding protein, mitochondrial [K03111]
117624796: DNA polymerase delta subunit 3 [K03504]
117618806: DNA polymerase delta subunit 4 [K03505]
117631047: flap endonuclease 1 isoform X1 [K04799; EC 3.1.-.-]
117628221: replication protein A 70 kDa DNA-binding subunit A [K07466]
117628463: replication protein A 70 kDa DNA-binding subunit B [K07466]
117635685: replication protein A 70 kDa DNA-binding subunit A [K07466]
117634940: replication factor A3 [K10740]
117619952: DNA replication ATP-dependent helicase/nuclease JHS1 [K10742; EC 5.6.2.3, 3.1.-.-]
117619496: ribonuclease H2 subunit A isoform X1 [K10743; EC 3.1.26.4]
117615864: ribonuclease H2 subunit B [K10744]
117625130: ribonuclease H2 subunit C [K10745]
117632347: DNA ligase 1-like [K10747; EC 6.5.1.1, 6.5.1.6, 6.5.1.7]
117636815: replication factor C subunit 1 [K10754]
117616751: replication factor C subunit 3-like [K10756]
117618149: replication factor C subunit 3-like [K10756]
117635445: uncharacterized protein LOC117635445 [K10756]
